L-threonine degradation via propanoate pathway in Salmonella bongori serovar 66:z41:- str. SA19983605

Class: Amino-acid degradation. Proteins placed by automatic annotation (unreviewed entries).

Sub-pathway: propanoate from L-threonine
Step 1 of 4: threonine ammonia-lyase (EC 4.3.1.19); L-serine ammonia-lyase (EC 4.3.1.17). Genes: LFZ56_02865 (A0A248K502)
  L-threonine = 2-oxobutanoate + NH4(+) [RHEA:22108]
  L-serine = pyruvate + NH4(+) [RHEA:19169]
Step 4 of 4: propionate kinase (EC 2.7.2.15). Genes: tdcD (LFZ56_02875, A0A248K699)
  propanoate + ATP = propanoyl phosphate + ADP [RHEA:23148]
